Chromatin organisation > histone modifications > histone lysine methylation/demethylation > AOD group histone demethylase activities > LDL3 lysine-specific demethylase
Ostreococcus lucimarinus, MapMan bin assignment (Mercator4 X4, Ensembl Plants 39)

Identifier: 12.3.3.8.2
Parent bin: Chromatin organisation > histone modifications > histone lysine methylation/demethylation > AOD group histone demethylase activities

Genes assigned to this bin (1):
- AOX2 (amine oxidase)
